One subsystem of Gut microbiome atlas model msp_0867, a genome-scale metabolic model of unclassified Clostridiales 5 (metagenomic species pangenome msp_0867): 22 reactions.
The model file names no subsystems; reactions are grouped by the subsystem or pathway that their identifiers have in BiGG, VMH, KEGG or MetaCyc, so a group may be only a fragment of its pathway.

1. UDPglucose 4-epimerase, EC 5.1.3.2
   UDP-glucose <-> UDP-galactose  (cytosol)

2. UDP-D-galactopyranose furanomutase, EC 5.4.99.9
   UDP-galactose <-> UDP-D-galacto-1,4-furanose  (cytosol)

3. UDPglucose:alpha-D-galactose-1-phosphate uridylyltransferase, EC 2.7.7.12
   UDP-glucose + D-Galactose 1-phosphate <-> UDP-galactose + Glucose-1-phosphate  (cytosol)

4. Galactosylglycerol galactohydrolase, EC 3.2.1.22
   H2O + Galactosylglycerol -> Glycerol + Galactose  (cytosol)

5. ATP:D-galactose 1-phosphotransferase, EC 2.7.1.6
   ATP + Galactose -> ADP + D-Galactose 1-phosphate  (cytosol)

6. D-Galactose:NAD+ 1-oxidoreductase, EC 1.1.1.48
   NAD + Galactose <-> NADH + H+ + D-Galactono-1,4-lactone  (cytosol)

7. D-Galactose:NADP+ 1-oxidoreductase, EC 1.1.1.48, 1.1.1.120
   NADP + Galactose <-> NADPH + H+ + D-Galactono-1,4-lactone  (cytosol)

8. 1-alpha-D-Galactosyl-myo-inositol galactohydrolase, EC 3.2.1.22
   H2O + Galactinol -> Galactose + L-Inositol  (cytosol)

9. Epimelibiose galactohydrolase, EC 3.2.1.22
   H2O + Epimelibiose -> Galactose + D-Mannose  (cytosol)

10. Melibiitol galactohydrolase, EC 3.2.1.22
   H2O + Melibiitol -> Galactose + Sorbitol  (cytosol)

11. ATP:D-tagatose-6-phosphate 1-phosphotransferase, EC 2.7.1.11, 2.7.1.144, 2.7.1.145, 2.7.1.56
   ATP + D-Tagatose 6-phosphate -> ADP + D-Tagatose 1,6-biphosphate  (cytosol)

12. ITP:D-Tagatose 6-phosphate 1-phosphotransferase, EC 2.7.1.11
   ITP + D-Tagatose 6-phosphate <-> IDP + D-Tagatose 1,6-biphosphate  (cytosol)

13. CTP:D-Tagatose 6-phosphate 1-phosphotransferase, EC 2.7.1.11
   CTP + D-Tagatose 6-phosphate -> CDP + D-Tagatose 1,6-biphosphate  (cytosol)

14. UTP:D-Tagatose 6-phosphate 1-phosphotransferase, EC 2.7.1.11
   UTP + D-Tagatose 6-phosphate -> UDP + D-Tagatose 1,6-biphosphate  (cytosol)

15. a-galactosidase (stachyose), EC 3.2.1.22
   H2O + Stachyose -> Galactose + Melitose  (cytosol)

16. Raffinose galactohydrolase, EC 3.2.1.22
   H2O + Melitose -> Sucrose + Galactose  (cytosol)

17. alpha-D-Glucoside glucohydrolase, EC 3.2.1.20, 3.2.1.26, 3.2.1.48
   H2O + Sucrose -> D-Glucose + D-Fructose  (cytosol)

18. Raffinose fructohydrolase, EC 3.2.1.26
   H2O + Melitose -> D-Fructose + Melibiose  (cytosol)

19. alpha-D-Glucoside glucohydrolase, EC 3.2.1.20, 3.2.1.22
   H2O + Melibiose -> D-Glucose + Galactose  (cytosol)

20. Stachyose fructohydrolase, EC 3.2.1.26
   H2O + Stachyose -> D-Fructose + Manninotriose  (cytosol)

21. rxn03838, EC 3.2.1.22
   H2O + Manninotriose -> Galactose + Melibiose  (cytosol)

22. Protein-N(pai)-phosphohistidine:sugar N(pai)-phosphotransferase, EC 2.7.1.69
   H+ + Dulcose + Protein N-pros-phosphohistidine -> Galactitol 1-phosphate + Protein histidine  (cytosol)

Subsystem: Galactose metabolism